Target: Nr2c2ap
Organism: Rattus norvegicus (translated from human by orthology)
Identifier: A0A8I6AI65

Regulation collected from pathway and interaction resources:
- Foxp3 regulates transcription of Nr2c2ap [HTRIdb; PMID 20554955]